A KEGG organism pathway
Organism: Pseudodesulfovibrio cashew (Prokaryotes > Bacteria > Thermodesulfobacteriota > Pseudodesulfovibrio)
Genes are placed on KEGG's reference pathway by orthology. The organism may not use every step.

Genes:
* GM415_03120: 5-formyltetrahydrofolate cyclo-ligase [K01934; EC 6.3.3.2]
* GM415_08195: serine hydroxymethyltransferase [K00600; EC 2.1.2.1]
* GM415_06665: methionine synthase [K00548; EC 2.1.1.13]

Name of this pathway: Folate transport and metabolism - Pseudodesulfovibrio cashew
KEGG pathway psel04981
Class: Organismal Systems > Digestive system
